Valine, leucine and isoleucine biosynthesis - Aeromonas sanarellii
KEGG pathway asaa00290
Organism: Aeromonas sanarellii (Prokaryotes > Bacteria > other Gammaproteobacteria > Aeromonas)
The steps and any description are KEGG's general ones. This genome's genes are matched to them by orthology.
Class: Metabolism > Amino acid metabolism

## Valine/isoleucine biosynthesis, pyruvate => valine / 2-oxobutanoate => isoleucine (module M00019, complete in this genome)
1) Pyruvate => (S)-2-Acetolactate. (S)-2-Acetolactate + CO2 <=> 2 Pyruvate (R00226, EC 2.2.1.6). Catalysed by acetolactate synthase I/II/III large subunit: KXJ75_19540, ilvG (KXJ75_23535); acetolactate synthase I/III small subunit: ilvN (KXJ75_19535); acetolactate synthase II small subunit: ilvM (KXJ75_23530).
2) (S)-2-Acetolactate <=> 3-Hydroxy-3-methyl-2-oxobutanoic acid (R05071, EC 1.1.1.86). Catalysed by ketol-acid reductoisomerase: ilvC (KXJ75_23845).
3) 3-Hydroxy-3-methyl-2-oxobutanoic acid <=> (R)-2,3-Dihydroxy-3-methylbutanoate. (R)-2,3-Dihydroxy-3-methylbutanoate + NADP+ <=> 3-Hydroxy-3-methyl-2-oxobutanoic acid + NADPH + H+ (R04440, EC 1.1.1.86). Catalysed by ketol-acid reductoisomerase: ilvC.
- Alternative to steps 2-3: (S)-2-Acetolactate => (R)-2,3-Dihydroxy-3-methylbutanoate. (R)-2,3-Dihydroxy-3-methylbutanoate + NADP+ <=> (S)-2-Acetolactate + NADPH + H+ (R04439, EC 1.1.1.86). Catalysed by ketol-acid reductoisomerase: ilvC.
4) (R)-2,3-Dihydroxy-3-methylbutanoate => 3-Methyl-2-oxobutanoic acid. (R)-2,3-Dihydroxy-3-methylbutanoate <=> 3-Methyl-2-oxobutanoic acid + H2O (R04441, EC 4.2.1.9). Catalysed by dihydroxy-acid dehydratase: ilvD (KXJ75_23520).
5) 3-Methyl-2-oxobutanoic acid => L-Valine. L-Valine + 2-Oxoglutarate <=> 3-Methyl-2-oxobutanoic acid + L-Glutamate (R01214, EC 2.6.1.42). Catalysed by branched-chain amino acid aminotransferase: KXJ75_23525.
6) New starting compound: 2-Oxobutanoate => (S)-2-Aceto-2-hydroxybutanoate. Pyruvate + 2-Oxobutanoate <=> (S)-2-Aceto-2-hydroxybutanoate + CO2 (R08648, EC 2.2.1.6). Catalysed by acetolactate synthase I/II/III large subunit: KXJ75_19540, ilvG; acetolactate synthase I/III small subunit: ilvN; acetolactate synthase II small subunit: ilvM.
7) (S)-2-Aceto-2-hydroxybutanoate <=> (R)-3-Hydroxy-3-methyl-2-oxopentanoate (R05069, EC 1.1.1.86). Catalysed by ketol-acid reductoisomerase: ilvC.
8) (R)-3-Hydroxy-3-methyl-2-oxopentanoate <=> (R)-2,3-Dihydroxy-3-methylpentanoate. (R)-2,3-Dihydroxy-3-methylpentanoate + NADP+ <=> (R)-3-Hydroxy-3-methyl-2-oxopentanoate + NADPH + H+ (R05068, EC 1.1.1.86). Catalysed by ketol-acid reductoisomerase: ilvC.
9) (R)-2,3-Dihydroxy-3-methylpentanoate => (S)-3-Methyl-2-oxopentanoic acid. (R)-2,3-Dihydroxy-3-methylpentanoate <=> (S)-3-Methyl-2-oxopentanoic acid + H2O (R05070, EC 4.2.1.9). Catalysed by dihydroxy-acid dehydratase: ilvD.
10) (S)-3-Methyl-2-oxopentanoic acid => L-Isoleucine. L-Isoleucine + 2-Oxoglutarate <=> (S)-3-Methyl-2-oxopentanoic acid + L-Glutamate (R02199, EC 2.6.1.42). Catalysed by branched-chain amino acid aminotransferase: KXJ75_23525.

## Leucine biosynthesis, 2-oxoisovalerate => 2-oxoisocaproate (module M00432, complete in this genome)
1) 3-Methyl-2-oxobutanoic acid + Acetyl-CoA => alpha-Isopropylmalate. alpha-Isopropylmalate + CoA <=> Acetyl-CoA + 3-Methyl-2-oxobutanoic acid + H2O (R01213, EC 2.3.3.13). Catalysed by 2-isopropylmalate synthase: leuA (KXJ75_14855), leuA (KXJ75_19565).
2) alpha-Isopropylmalate <=> (2R,3S)-3-Isopropylmalate. alpha-Isopropylmalate <=> 2-Isopropylmaleate + H2O (R03968, EC 4.2.1.33). Catalysed by 3-isopropylmalate/(R)-2-methylmalate dehydratase large subunit: leuC (KXJ75_19575); 3-isopropylmalate/(R)-2-methylmalate dehydratase small subunit: leuD (KXJ75_19580). Then: (2R,3S)-3-Isopropylmalate <=> 2-Isopropylmaleate + H2O (R04001, EC 4.2.1.33). Catalysed by 3-isopropylmalate/(R)-2-methylmalate dehydratase large subunit: leuC; 3-isopropylmalate/(R)-2-methylmalate dehydratase small subunit: leuD.
3) (2R,3S)-3-Isopropylmalate => 4-Methyl-2-oxopentanoate. (2R,3S)-3-Isopropylmalate + NAD+ <=> (2S)-2-Isopropyl-3-oxosuccinate + NADH + H+ (R04426, EC 1.1.1.85). Catalysed by 3-isopropylmalate dehydrogenase: leuB (KXJ75_19570). Then: 4-Methyl-2-oxopentanoate + CO2 <=> (2S)-2-Isopropyl-3-oxosuccinate (R01652). Non-enzymatic.

## Isoleucine biosynthesis, pyruvate => 2-oxobutanoate (module M00535, partly present)
1) Pyruvate => (R)-2-Methylmalate. Reaction R07399. No gene is listed for this step.
2) (R)-2-Methylmalate => 2-Methylmaleate. (R)-2-Methylmalate <=> 2-Methylmaleate + H2O (R03896, EC 4.2.1.35). Catalysed by 3-isopropylmalate/(R)-2-methylmalate dehydratase large subunit: leuC; 3-isopropylmalate/(R)-2-methylmalate dehydratase small subunit: leuD.
3) 2-Methylmaleate => D-erythro-3-Methylmalate. 2-Methylmaleate + H2O <=> D-erythro-3-Methylmalate (R03898, EC 4.2.1.35). Catalysed by 3-isopropylmalate/(R)-2-methylmalate dehydratase large subunit: leuC; 3-isopropylmalate/(R)-2-methylmalate dehydratase small subunit: leuD.
4) D-erythro-3-Methylmalate => 2-Oxobutanoate. 2-Oxobutanoate + CO2 + NADH + H+ <=> D-erythro-3-Methylmalate + NAD+ (R00994, EC 1.1.1.85). Catalysed by 3-isopropylmalate dehydrogenase: leuB.

## Further reactions
- L-Threonine => 2-Oxobutanoate. L-Threonine <=> 2-Oxobutanoate + Ammonia (R00996, EC 4.3.1.19). Catalysed by threonine dehydratase: ilvA (KXJ75_23515).
- 3-Methyl-2-oxobutanoic acid <=> L-Valine. L-Valine + Pyruvate <=> 3-Methyl-2-oxobutanoic acid + L-Alanine (R01215, EC 2.6.1.66). Catalysed by valine--pyruvate aminotransferase: KXJ75_00045; alanine-synthesizing transaminase: KXJ75_09205.
- L-Leucine <=> 4-Methyl-2-oxopentanoate. L-Leucine + 2-Oxoglutarate <=> 4-Methyl-2-oxopentanoate + L-Glutamate (R01090, EC 2.6.1.42). Catalysed by branched-chain amino acid aminotransferase: KXJ75_23525.

## Modules complete in this genome
- Valine/isoleucine biosynthesis, pyruvate => valine / 2-oxobutanoate => isoleucine (M00019)
- Isoleucine biosynthesis, threonine => 2-oxobutanoate => isoleucine (M00570)
- Leucine biosynthesis, 2-oxoisovalerate => 2-oxoisocaproate (M00432)
